Organism: Eucalyptus grandis
Source: MapMan bin assignment (MapMan 3, Phytozome 201)

Genes assigned to this bin (1):
- coa-s-s-coa

MapMan bin: lipid metabolism
Identifier: 11.1027
Parent bin: lipid metabolism
